Butanoate metabolism - Mycoavidus cysteinexigens
KEGG pathway mcys00650
Organism: Mycoavidus cysteinexigens (Prokaryotes > Bacteria > Betaproteobacteria > Mycoavidus)
Genes are placed on KEGG's reference pathway by orthology. The organism may not use every step.
Class: Metabolism > Carbohydrate metabolism

Reactions
- Succinate <=> Fumarate. Quinone + Succinate <=> Hydroquinone + Fumarate (R02164, EC 1.3.5.1). Catalysed by succinate dehydrogenase flavoprotein subunit: MCB1EB_1868; succinate dehydrogenase iron-sulfur subunit: MCB1EB_1867; succinate dehydrogenase membrane anchor subunit: MCB1EB_1869.
- Pyruvate => (S)-2-Acetolactate. (S)-2-Acetolactate + CO2 <=> 2 Pyruvate (R00226, EC 2.2.1.6). Catalysed by acetolactate synthase I/II/III large subunit: MCB1EB_1115; acetolactate synthase I/III small subunit: MCB1EB_1114.
- (S)-3-Hydroxybutanoyl-CoA <=> Acetoacetyl-CoA. (S)-3-Hydroxybutanoyl-CoA + NAD+ <=> Acetoacetyl-CoA + NADH + H+ (R01975, EC 1.1.1.35). Catalysed by 3-hydroxyacyl-CoA dehydrogenase: MCB1EB_0364.
